Glycerophospholipid biosynthesis

Organism: Mus musculus
Source: Reactome R-MMU-1483206; GO: glycerophospholipid biosynthetic process (GO:0046474)

Inferred computationally, by protein orthology, from the curated human pathway; names of forms and residue numbers follow that pathway's proteins.

References, PMID: 21683693, 21220505, 20823909, 21382416, 21704024, 19703651

Part of: Phospholipid metabolism
Sub-pathways:
- Synthesis of PG (followed by: Acyl chain remodelling of PG)
- Acyl chain remodelling of PG
- Acyl chain remodelling of PC
- Synthesis of PI
- Acyl chain remodelling of PI
- Synthesis of PE
- Hydrolysis of LPE
- Hydrolysis of LPC
- Synthesis of PA
- Synthesis of CL
- Acyl chain remodelling of PS
- Acyl chain remodeling of CL
- Synthesis of PS
- PI and PC transport between ER and Golgi membranes
- Acyl chain remodeling of DAG and TAG
- Acyl chain remodelling of PE
- Synthesis of PC

Steps, following the curated links (steps without a link are placed after those that make their inputs):

Step 1: AGK:Mg2+ phosphorylates MAG, DAG
Inputs: MAG,DAG + ATP
Outputs: ADP + LPA,PA
Location: mitochondrial intermembrane space
Catalysed by: AGK:Mg2+ [mitochondrial outer membrane], acylglycerol kinase activity (EC 2.7.1.94)
Where:
  MAG,DAG = any of DAG, MAG
  DAG = 1,2-diacyl-sn-glycerol
  MAG = monoacylglycerol
  LPA,PA = any of LPA, PA
  LPA = 1-octadec-9-enoylglycero-3-phosphate
  PA = phosphatidate(2-)
  AGK:Mg2+ = complex of Mg2+, AGK
References, PMID: 15939762, 25002142, 22284826, 1168700

Step 2: PGP:Mg2+ dimer hydrolyses G3P to glycerol
Inputs: H2O + G3P
Outputs: Glycerol + Pi
Location: cytosol
Catalysed by: PGP:Mg2+ dimer, sn-glycerol 3-phosphatase activity (EC 3.1.3.21)
Where:
  G3P = sn-glycerol 3-phosphate(2-)
  PGP:Mg2+ dimer = complex of 2 PGP:Mg2+
  PGP:Mg2+ = complex of Mg2+, PGP
References, PMID: 35272070, 39542419, 26755581, 24338473, 36198384

Step 3: CPNEs bind PL
Inputs: CPNEs + PL
Outputs: CPNEs:PL
Location: plasma membrane
Catalysed by: CPNEs, protein-membrane adaptor activity
Activated by: Ca2+ [cytosol]
Where:
  CPNEs = any of CPNE1, CPNE3, CPNE6, CPNE7
  PL = phospholipid
  CPNEs:PL = complex of CPNEs, PL
References, PMID: 9430674, 12440769

Participating genes (sub-pathways included) (119): Abhd3, Abhd4, Acp6, Agk, Agpat1, Agpat2, Agpat3, Agpat4, Agpat5, Alpi, Awat2, Cdipt, Cds1, Cds2, Cept1, Chat, Chka, Chkb, Chpt1, Cpne1, Cpne3, Cpne6, Cpne7, Crls1, Csnk2a1, Csnk2a2, Csnk2b, Ddhd1, Ddhd2, Dgat1, Dgat2, Dgat2l6, Etnk1, Etnk2, Etnppl, Gnpat, Gpam, Gpat2, Gpat3, Gpat4, Gpd1, Gpd1l, Gpd2, Hadha, Hadhb, Lclat1, Liph, Lipi, Lpcat1, Lpcat2, Lpcat3, Lpcat4, Lpgat1, Lpin1, Lpin2, Lpin3, Mboat1, Mboat2, Mboat7, Mfsd2a, Mgll, Miga1, Miga2, Osbpl10, Osbpl5, Osbpl8, Pctp, Pcyt1a, Pcyt1b, Pcyt2, Pemt, Pgp, Phospho1, Pitpnb, Pitpnm1, Pitpnm2, Pitpnm3, Pla1a, Pla2g10, Pla2g12a, Pla2g15, Pla2g1b, Pla2g2a, Pla2g2d, Pla2g2e, Pla2g2f, Pla2g3, Pla2g4a, Pla2g4b, Pla2g4c, Pla2g4d, Pla2g4e, Pla2g4f, Pla2g5, Pla2g6, Pla2r1, Plaat1, Plaat3, Plaat5, Plb1, Plbd1, Pld1, Pld2, Pld6, Pnpla2, Pnpla3, Pnpla8, Ptdss1, Ptdss2, Selenoi, Slc44a1, Slc44a2, Slc44a3, Slc44a4, Slc44a5, Stard10, Stard7, Tafazzin, Tmem86b